Galactose metabolism in Mycolicibacterium frederiksbergense

Class: Carbohydrate metabolism. Proteins placed by automatic annotation (unreviewed entries).

Member: UDP-glucose--hexose-1-phosphate uridylyltransferase (EC 2.7.7.12). Genes: galT (EXE63_06500, A0A6H0SF14)
  alpha-D-galactose 1-phosphate + UDP-alpha-D-glucose = alpha-D-glucose 1-phosphate + UDP-alpha-D-galactose [RHEA:13989]
Member: UDP-glucose 4-epimerase (EC 5.1.3.2). Genes: galE (EXE63_18190, A0A6H0S831)
  UDP-alpha-D-glucose = UDP-alpha-D-galactose [RHEA:22168]
